Protein modification > lipidation > glycophosphatidylinositol (GPI) anchor addition > GPI pre-assembly > GPI N-acetylglucosamine transferase complex > component PIG-A
Lolium perenne, MapMan bin assignment (PLAZA 5.0)

Identifier: 18.3.4.1.1.1
Parent bin: Protein modification > lipidation > glycophosphatidylinositol (GPI) anchor addition > GPI pre-assembly > GPI N-acetylglucosamine transferase complex

Genes assigned to this bin (1):
- V3.Lp_chr4_0G17296
